L-homocysteine biosynthesis in Halorubrum aidingense JCM 13560

Class: Amino-acid biosynthesis. Proteins placed by automatic annotation (unreviewed entries).

Sub-pathway: L-homocysteine from S-adenosyl-L-homocysteine
Step 1 of 1: adenosylhomocysteinase (EC 3.13.2.1). Genes: ahcY (C461_13376, M0P818)
  S-adenosyl-L-homocysteine + H2O = L-homocysteine + adenosine [RHEA:21708]
